C5-Branched dibasic acid metabolism - Thiospirochaeta perfilievii
KEGG pathway sper00660
Organism: Thiospirochaeta perfilievii (Prokaryotes > Bacteria > Spirochaetota > Thiospirochaeta)
Derived from the reference map by orthology, which does not show that the pathway is active here.
Class: Metabolism > Carbohydrate metabolism

[Isoleucine biosynthesis, pyruvate => 2-oxobutanoate (module M00535, partly present)]
1. Pyruvate => (R)-2-Methylmalate. Reaction R07399. No gene is listed for this step.
2. (R)-2-Methylmalate <=> 2-Methylmaleate. (R)-2-Methylmalate <=> 2-Methylmaleate + H2O (R03896, EC 4.2.1.35). Catalysed by 3-isopropylmalate/(R)-2-methylmalate dehydratase large subunit: EW093_15205; 3-isopropylmalate/(R)-2-methylmalate dehydratase small subunit: EW093_15200.
3. 2-Methylmaleate <=> D-erythro-3-Methylmalate. 2-Methylmaleate + H2O <=> D-erythro-3-Methylmalate (R03898, EC 4.2.1.35). Catalysed by 3-isopropylmalate/(R)-2-methylmalate dehydratase large subunit: EW093_15205; 3-isopropylmalate/(R)-2-methylmalate dehydratase small subunit: EW093_15200.
4. D-erythro-3-Methylmalate <=> 2-Oxobutanoate. 2-Oxobutanoate + CO2 + NADH + H+ <=> D-erythro-3-Methylmalate + NAD+ (R00994, EC 1.1.1.85). Catalysed by 3-isopropylmalate dehydrogenase: leuB (EW093_02575).

[Further reactions]
  Pyruvate => (S)-2-Acetolactate. (S)-2-Acetolactate + CO2 <=> 2 Pyruvate (R00226, EC 2.2.1.6). Catalysed by acetolactate synthase I/II/III large subunit: ilvB (EW093_01775); acetolactate synthase I/III small subunit: ilvN (EW093_01780).
